Organism: Gloeothece verrucosa PCC 7822, genome GCF_000147335.1 (Cyanobacteriota); 10 of 16 orthologous groups of one pathway present.

- RsmA, 16S rRNA A1518 and A1519 N6-dimethyltransferase RsmA/KsgA/DIM1 (COG0030; EC 2.1.1.182): CYAN7822_RS11650 (WP_013322471.1, 279 aa)
- RsmB, 16S rRNA C967 or C1407 C5-methylase, RsmB/RsmF family (COG0144; EC 2.1.1.176): CYAN7822_RS00655 (WP_013320299.1, 450 aa)
- RsmD, 16S rRNA G966 N2-methylase RsmD (COG0742; EC 2.1.1.171): CYAN7822_RS05665 (WP_013321280.1, 179 aa)
- RsmE, 16S rRNA U1498 N3-methylase RsmE (COG1385; EC 2.1.1.193): CYAN7822_RS15435 (WP_013323206.1, 239 aa)
- RsmG, 16S rRNA G527 N7-methylase RsmG (COG0357; EC 2.1.1.170): CYAN7822_RS13745 (WP_013322877.1, 243 aa)
- RmsH, 16S rRNA C1402 N4-methylase RsmH (COG0275; EC 2.1.1.199): CYAN7822_RS08060 (WP_013321751.1, 299 aa)
- RsmI, 16S rRNA C1402 (ribose-2'-O) methylase RsmI (COG0313; EC 2.1.1.198): CYAN7822_RS21400 (WP_013324339.1, 284 aa)
- RimM, 16S rRNA maturation factor RimM (COG0806): CYAN7822_RS07415 (WP_013321618.1, 210 aa)
- RsuA, 16S rRNA U516 or 23S rRNA U2605 pseudouridylate synthase RsuA (COG1187; EC 5.4.99.19): CYAN7822_RS09120 (WP_013321959.1, 259 aa), CYAN7822_RS16600 (WP_013323419.1, 203 aa)
- YbeY, 16S rRNA maturation RNase YbeY (COG0319): CYAN7822_RS27160 (WP_013325471.1, 181 aa)
Not found in this genome: RsmC (COG2813), IMP4 (COG2136), Nop10 (COG2260), Tsr3 (COG2042), GAR1 (COG3277), RlmE (COG0293)

Pathway or system: 16S rRNA modification.
